Glutamine biosynthesis in Kytococcus sedentarius DSM 20547

Genome GCF_000023925.1 (Actinomycetota); 4 of 6 orthologous groups present.

- GdhA, Glutamate dehydrogenase (COG0334; EC 1.4.1.2;EC 1.4.1.4): KSED_RS02115 (WP_012801928.1, 381 aa), KSED_RS02135 (WP_012801932.1, 341 aa), KSED_RS07160 (WP_015779435.1, 451 aa)
  L-glutamate + NAD(+) + H2O = 2-oxoglutarate + NH4(+) + NADH + H(+); L-glutamate + NADP(+) + H2O = 2-oxoglutarate + NH4(+) + NADPH + H(+)
- GlnA, Glutamine synthetase (COG0174; EC 6.3.1.2): KSED_RS05950 (WP_015779201.1, 446 aa), KSED_RS08035 (WP_015779601.1, 474 aa)
  L-glutamate + NH4(+) + ATP = L-glutamine + ADP + phosphate + H(+)
- GltB2, Glutamate synthase domain 2 (COG0069; EC 1.4.1.13): KSED_RS06155 (WP_015779239.1, 522 aa)
  2 L-glutamate + NADP(+) = L-glutamine + 2-oxoglutarate + NADPH + H(+)
- GltD, NADPH-dependent glutamate synthase small chain (COG0493; EC 1.4.1.13): KSED_RS01645 (WP_041290828.1, 453 aa)
  2 L-glutamate + NADP(+) = L-glutamine + 2-oxoglutarate + NADPH + H(+)
Not found in this genome: GltB1 (COG0067), GltB3 (COG0070)
